# Candidatus Nitrosomarinus catalinensis SPOT01

Carbohydrate-active enzymes of this genome, by CAZy family (locus or protein name [GenBank protein]).
Taxonomy ID: 1898749
Lineage: cellular organisms; Archaea; Thermoproteati; Nitrososphaerota; Nitrososphaeria; Nitrosopumilales; Nitrosopumilaceae; Candidatus Nitrosomarinus
GlycosylTransferases (GT) in 10 proteins

GT1 (1): NMSP_0049 [ARS63684.1]
GT2 (3): NMSP_1283 (Agle_2) [ARS64897.1]; NMSP_1081 (Agle_1) [ARS64698.1]; NMSP_1479 (AglD) [ARS65084.1]
GT4 (3): NMSP_0125 (MshA) [ARS63757.1]; NMSP_0128 [ARS63760.1]; NMSP_0134 [ARS63766.1]
GT66 (1): NMSP_0121 [ARS63753.1]
GTnc (2): NMSP_1513 [ARS65115.1]; NMSP_0146 [ARS63778.1]